Organism: Bacteroides graminisolvens DSM 19988 = JCM 15093
Category: Metabolite Pathway / Metabolic
Propagated by homology from SMP0000833

Description:
Asparagine is an amino acid used in protein synthesis, specifically the biosynthesis of glycoproteins. In E.coli, L-asparagine can be synthesized from L-aspartic acid by either utilizing asparagine synthetase B with L-glutamine or ammonia. Both reactions are driven by ATP however the reaction with ammonia utilizes both asparagine synthetase B and aspartate-ammonia ligase.

Reactions among these elements:
1. L-Asparagine + Water => L-Aspartic acid + Ammonium; enzyme: asparaginase

Proteins:
Pyruvate kinase; Aspartate--ammonia ligase; Aminotransferase

Genes in the diagram:
JCM15093_1179, asnA, JCM15093_2024, JCM15093_3194, JCM15093_855, JCM15093_585

Compounds and other labels in the diagram:
Adenosine monophosphate; Adenosine triphosphate; Ammonium; Hydrogen Ion; L-Asparagine; L-Aspartic acid; L-Glutamic acid; L-Glutamine; Oxalacetic acid; Oxoglutaric acid; Pyrophosphate; Water

Pathway: Asparagine Biosynthesis (SMP0393931, PW403981)